Organism: Pseudomonas paraeruginosa. Proteins placed by automatic annotation (unreviewed entries).

Member: acyl phosphate:glycerol-3-phosphate acyltransferase (EC 2.3.1.275). Genes: plsY (CSB93_1882, A0A2R3IP97)
  an acyl phosphate + sn-glycerol 3-phosphate = a 1-acyl-sn-glycero-3-phosphate + phosphate [RHEA:34075]
Member: phosphate acyltransferase (EC 2.3.1.274). Genes: plsX (CSB93_3438, A0A2R3INT6)
  a fatty acyl-[ACP] + phosphate = an acyl phosphate + holo-[ACP] [RHEA:42292]

Pathway: phospholipid metabolism (lipid metabolism) in Pseudomonas paraeruginosa.
